7,8-dihydroneopterin triphosphate biosynthesis in Faecalicatena orotica

Class: Cofactor biosynthesis. Proteins placed by automatic annotation (unreviewed entries).

Sub-pathway: 7,8-dihydroneopterin triphosphate from GTP
Step 1 of 1: GTP cyclohydrolase I (EC 3.5.4.16). Genes: folE (A8806_12238, A0A2Y9C6R0)
  GTP + H2O = 7,8-dihydroneopterin 3'-triphosphate + formate + H(+) [RHEA:17473]
